Lysine degradation - Seonamhaeicola sp. S2-3
KEGG pathway seon00310
Organism: Seonamhaeicola sp. S2-3 (Prokaryotes > Bacteria > Bacteroidota > Seonamhaeicola)
The steps and any description are KEGG's general ones. This genome's genes are matched to them by orthology.
Class: Metabolism > Amino acid metabolism

Reactions
- Glutaryl-CoA => Crotonoyl-CoA. Glutaryl-CoA + Electron-transferring flavoprotein <=> Crotonoyl-CoA + Reduced electron-transferring flavoprotein + CO2 (R02488, EC 1.3.8.6). Catalysed by glutaryl-CoA dehydrogenase: BWZ22_04850.
- Acetoacetyl-CoA => Acetyl-CoA. 2 Acetyl-CoA <=> CoA + Acetoacetyl-CoA (R00238, EC 2.3.1.9). Catalysed by acetyl-CoA C-acetyltransferase: BWZ22_12615.
- L-2-Aminoadipate 6-semialdehyde <=> L-2-Aminoadipate (R13037). Catalysed by L-aminoadipate-semialdehyde dehydrogenase: BWZ22_06295.
- [Dihydrolipoyllysine-residue succinyltransferase] S-glutaryldihydrolipoyllysine => Glutaryl-CoA. Glutaryl-CoA + Enzyme N6-(dihydrolipoyl)lysine <=> CoA + [Dihydrolipoyllysine-residue succinyltransferase] S-glutaryldihydrolipoyllysine (R02571, EC 2.3.1.61). Catalysed by 2-oxoglutarate dehydrogenase E2 component (dihydrolipoamide succinyltransferase): BWZ22_01730, BWZ22_05510.
- Enzyme N6-(dihydrolipoyl)lysine => Enzyme N6-(lipoyl)lysine. Enzyme N6-(dihydrolipoyl)lysine + NAD+ <=> Enzyme N6-(lipoyl)lysine + NADH + H+ (R07618, EC 1.8.1.4). Catalysed by dihydrolipoyl dehydrogenase: BWZ22_12190, BWZ22_12555.
- 4-Trimethylammoniobutanal => 4-Trimethylammoniobutanoate. 4-Trimethylammoniobutanal + NAD+ + H2O <=> 4-Trimethylammoniobutanoate + NADH + H+ (R03283, EC 1.2.1.3). Catalysed by aldehyde dehydrogenase (NAD+): BWZ22_15170.
